Glycine and Serine Metabolism in Prosthecochloris aestuarii DSM 271
Subsystem of EMBL GEMs Prosthecochloris aestuarii DSM 271, a genome-scale metabolic model of Prosthecochloris aestuarii DSM 271. It holds 5 reactions and 4 genes.
The model file names no subsystems; reactions are grouped by the subsystem or pathway that their identifiers have in BiGG, VMH, KEGG or MetaCyc, so a group may be only a fragment of its pathway.

1. D-serine dehydrogenase
   NADP+ + D-Serine <=> 2-Aminomalonate semialdehyde + H+ + NADPH  (cytosol)
   Genes: WP_012506011.1

2. L-serine dehydrogenase, EC 1.1.1.276
   NADP+ + L-Serine <=> 2-Aminomalonate semialdehyde + H+ + NADPH  (cytosol)
   Genes: WP_012506011.1

3. Phosphoserine phosphatase (L-serine), EC 3.1.3.3
   H2O + O-Phospho-L-serine => Phosphate + L-Serine  (cytosol)
   Genes: WP_012504908.1

4. Glycine hydroxymethyltransferase, reversible, EC 2.1.2.1
   L-Serine + 5,6,7,8-Tetrahydrofolate <=> Glycine + H2O + 5,10-Methylenetetrahydrofolate  (cytosol)
   Genes: WP_012505177.1

5. Glycine C-acetyltransferase, EC 2.3.1.37
   Acetyl-CoA + Glycine <=> L-2-Amino-3-oxobutanoate + CoA  (cytosol)
   Genes: WP_012506512.1

Genes: WP_012506011.1, WP_012505177.1, WP_012506512.1, WP_012504908.1